FMN biosynthesis in Thermoflavimicrobium dichotomicum

Class: Cofactor biosynthesis. Proteins placed by automatic annotation (unreviewed entries).

Sub-pathway: FMN from riboflavin (ATP route)
Step 1 of 1: riboflavin kinase (EC 2.7.1.26); FAD synthase (EC 2.7.7.2). Genes: SAMN05421852_10663 (A0A1I3PR33)
  riboflavin + ATP = FMN + ADP + H(+) [RHEA:14357]
  FMN + ATP + H(+) = FAD + diphosphate [RHEA:17237]
